N-acetylneuraminate degradation in Shigella dysenteriae Sd197

Class: Amino-sugar metabolism. Proteins placed by automatic annotation (unreviewed entries).

Sub-pathway: D-fructose 6-phosphate from N-acetylneuraminate
Step 2 of 5: N-acylmannosamine kinase (EC 2.7.1.60). Genes: yhcI (SDY_3397, Q32BB7)
  an N-acyl-D-mannosamine + ATP = an N-acyl-D-mannosamine 6-phosphate + ADP + H(+) [RHEA:23832]
